Ligand: CLEC2B
Organism: Callithrix jacchus

Receptors in cell-cell communication lists:
KLRF1: listed by ConnectomeDB2025; inferred from the human pair; PMID 17057721, 23929856